Pathway: Cyanoamino acid metabolism - Peptoniphilus sp. ING2-D1G
KEGG pathway ped00460
Organism: Peptoniphilus sp. ING2-D1G (Prokaryotes > Bacteria > other Bacillota > Peptoniphilus)
Derived from the reference map by orthology, which does not show that the pathway is active here.
Class: Metabolism > Metabolism of other amino acids

Reactions
  L-Aspartate => L-Asparagine. ATP + L-Aspartate + Ammonia <=> AMP + Diphosphate + L-Asparagine (R00483, EC 6.3.1.1). Catalysed by aspartate--ammonia ligase: asnA (ING2D1G_0892).
  3-Cyano-L-alanine => gamma-Glutamyl-beta-cyanoalanine. 3-Cyano-L-alanine + L-Glutamate <=> gamma-Glutamyl-beta-cyanoalanine + H2O (R03970, EC 2.3.2.2). Catalysed by gamma-glutamyltranspeptidase / glutathione hydrolase: ING2D1G_0067.
  3-Aminopropiononitrile => gamma-Glutamyl-beta-aminopropiononitrile. 3-Aminopropiononitrile + L-Glutamate <=> gamma-Glutamyl-beta-aminopropiononitrile + H2O (R03971, EC 2.3.2.2). Catalysed by gamma-glutamyltranspeptidase / glutathione hydrolase: ING2D1G_0067.
